Aromatic Compound degradation in Corallococcus coralloides DSM 2259
Subsystem of EMBL GEMs Corallococcus coralloides DSM 2259, a genome-scale metabolic model of Corallococcus coralloides DSM 2259. It holds 5 reactions and 2 genes.
The model file names no subsystems; reactions are grouped by the subsystem or pathway that their identifiers have in BiGG, VMH, KEGG or MetaCyc, so a group may be only a fragment of its pathway.

- NAD+ + Benzyl alcohol <-> H+ + NADH + Benzaldehyde in the cytosol. Benzyl alcohol dehydrogenase (EC 1.1.1.90), encoded by WP_014399771.1.
- H2O + NAD+ + Benzaldehyde -> 2 H+ + NADH + Benzoate in the cytosol. Benzaldehyde dehydrogenase (EC 1.2.1.29), encoded by WP_043322867.1.
- P-Cresol [periplasm] <-> P-Cresol [extracellular space]. P-cresol transport vis diffusion (extra-organism to periplasm), no gene assigned.
- H2O + P-Cresol + 2 Periplasmic cytochromes c type oxidized -> 2 H+ + 4-Hydroxy-benzyl alcohol + 2 Periplasmic cytochromes c type - reduced in the periplasm. P-cresol methylhydroxylase (membrane bound, enzyme), no gene assigned.
- H2O + NAD+ + 4-Hydroxybenzaldehyde -> 4-Hydroxybenzoate + 2 H+ + NADH in the cytosol. VNDH 2 (EC 1.2.1.64), encoded by WP_043322867.1.